# Autophagy - animal - Tympanuchus pallidicinctus (lesser prairie-chicken)
KEGG pathway tpai04140
Organism: Tympanuchus pallidicinctus (lesser prairie-chicken) (Eukaryotes > Animals > Birds > Galliformes)
Projected from a reference pathway through KEGG orthologs, so not all of it need apply to this organism.
Class: Cellular Processes > Transport and catabolism

Autophagy (or macroautophagy) is a cellular catabolic pathway involving in protein degradation, organelle turnover, and non-selective breakdown of cytoplasmic components, which is evolutionarily conserved among eukaryotes and exquisitely regulated. This progress initiates with production of the autophagosome, a double-membrane intracellular structure of reticular origin that engulfs cytoplasmic contents and ultimately fuses with lysosomes for cargo degradation. Autophagy is regulated in response to extra- or intracellular stress and signals such as starvation, growth factor deprivation and ER stress. Constitutive level of autophagy plays an important role in cellular homeostasis and maintains quality control of essential cellular components.

Interactions and regulation (reference wiring, genes placed by orthology):
* The complex of IGF1R + INS activates IRS1/IRS4/IRS2.
* The complex of IGF1R + INS indirectly activates HRAS group (HRAS, KRAS, NRAS, MRAS, RRAS2).
* IRS1/IRS4/IRS2 activates PIK3CA group (PIK3CA, PIK3CB, PIK3CD, PIK3R3, PIK3R1, PIK3R2).
* PIK3CA group activates Phosphatidylinositol-3,4,5-trisphosphate by phosphorylation.
* Phosphatidylinositol-3,4,5-trisphosphate activates PDPK1.
* PDPK1 activates AKT1/AKT3 by phosphorylation.
* AKT1/AKT3 inhibits the complex of TSC2 + TSC1 by phosphorylation.
* The complex of TSC2 + TSC1 inhibits RHEB.
* RHEB activates the complex of RPTOR + DEPTOR/128081226 [DEPTOR] + MTOR + MLST8.
* The complex of RPTOR + DEPTOR/128081226 [DEPTOR] + MTOR + MLST8 activates IGBP1 and RPS6KB1/RPS6KB2.
* The complex of RPTOR + DEPTOR/128081226 [DEPTOR] + MTOR + MLST8 inhibits ULK1/ULK2 and ATG13 by phosphorylation.
* RPS6KB1/RPS6KB2 indirectly inhibits IRS1/IRS4/IRS2.
* IGBP1 activates PPP2CA.
* PPP2CA inhibits ULK1/ULK2 by dephosphorylation.
* ULK1/ULK2 activates ATG2B, RB1CC1, ATG13 and SMCR8 by phosphorylation.
* ATG13 activates ATG9A/ATG9B.
* ATG13 binds RB1CC1.
* ATG2B binds WIPI2/WIPI1/WDR45B.
* HRAS group indirectly activates PDPK1.
* HRAS group activates RAF1.
* RAF1 activates MAP2K1/MAP2K2 by phosphorylation.
* MAP2K1/MAP2K2 activates MAPK1 by phosphorylation.
* MAPK1 activates the complex of TSC2 + TSC1 by phosphorylation.
* PTEN inhibits Phosphatidylinositol-3,4,5-trisphosphate by dephosphorylation.
* RPTOR binds MTOR.
* DEPTOR/128081226 [DEPTOR] inhibits MTOR.
* The complex of TBK1 + TANK activates SMCR8 by phosphorylation.
* The complex of C9orf72 + WDR41 + SMCR8 activates RAB8A/RAB39B/RAB42.
* RAB8A/RAB39B/RAB42 binds GDP.
* RAB8A/RAB39B/RAB42 binds GTP.
* RAB8A/RAB39B/RAB42 activates SQSTM1.
* RAB1A activates C9orf72.
* C9orf72 binds ULK1/ULK2, ATG13 and RB1CC1.
* HIF1A indirectly activates DDIT4 and BNIP3.
* BNIP3 inhibits RHEB.
* DDIT4 activates the complex of TSC2 + TSC1.
* The complex of 128075800 [RRAGA_B] + RRAGD/RRAGC activates the complex of RPTOR + DEPTOR/128081226 [DEPTOR] + MTOR + MLST8.
* MLST8 binds MTOR.
* SUPT20H activates ATG9A/ATG9B.
* 1-Phosphatidyl-1D-myo-inositol 3-phosphate activates WIPI2/WIPI1/WDR45B.

Genes:
* INS (128086622): insulin [K04526]
* IGF1R (128075328): insulin-like growth factor 1 receptor isoform X1 [K05087; EC 2.7.10.1]
* IRS1 (128081773): insulin receptor substrate 1 [K16172]
* IRS4 (128075836): insulin receptor substrate 4 [K07187]
* IRS2 (128092214): insulin receptor substrate 2 isoform X1 [K07187]
* PIK3CA (128082424): phosphatidylinositol 4,5-bisphosphate 3-kinase catalytic subunit alpha isoform [K00922; EC 2.7.1.153]
* PIK3CB (128082641): phosphatidylinositol 4,5-bisphosphate 3-kinase catalytic subunit beta isoform isoform X1 [K00922; EC 2.7.1.153]
* PIK3CD (128084838): phosphatidylinositol 4,5-bisphosphate 3-kinase catalytic subunit delta isoform isoform X1 [K00922; EC 2.7.1.153]
* PIK3R3 (128072383): phosphatidylinositol 3-kinase regulatory subunit gamma isoform X1 [K02649]
* PIK3R1 (128074427): phosphatidylinositol 3-kinase regulatory subunit alpha isoform X1 [K02649]
* PIK3R2 (128088982): phosphatidylinositol 3-kinase regulatory subunit beta [K02649]
* PDPK1 (128078925): 3-phosphoinositide-dependent protein kinase 1 isoform X1 [K06276; EC 2.7.11.1]
* AKT1 (128085876): RAC-alpha serine/threonine-protein kinase [K04456; EC 2.7.11.1]
* AKT3 (128086784): RAC-gamma serine/threonine-protein kinase [K04456; EC 2.7.11.1]
* PTEN (128077925): phosphatidylinositol 3,4,5-trisphosphate 3-phosphatase and dual-specificity protein phosphatase PTEN [K01110; EC 3.1.3.16, 3.1.3.48, 3.1.3.67]
* HRAS (128086364): GTPase HRas [K02833]
* KRAS (128084496): GTPase KRas isoform X1 [K07827]
* NRAS (128088218): GTPase NRas [K07828]
* MRAS (128076995): ras-related protein M-Ras [K07831]
* RRAS2 (128085743): ras-related protein R-Ras2 isoform X1 [K07830]
* RAF1 (128078363): RAF proto-oncogene serine/threonine-protein kinase isoform X1 [K04366; EC 2.7.11.1]
* MAP2K1 (128075267): dual specificity mitogen-activated protein kinase kinase 1 [K04368; EC 2.7.12.2]
* MAP2K2 (128090447): dual specificity mitogen-activated protein kinase kinase 2 [K04369; EC 2.7.12.2]
* MAPK1 (128084585): mitogen-activated protein kinase 1 [K04371; EC 2.7.11.24]
* HIF1A (128086987): hypoxia-inducible factor 1-alpha isoform X1 [K08268]
* DDIT4 (128077905): DNA damage-inducible transcript 4 protein [K08270]
* TSC2 (128079396): tuberin isoform X1 [K07207]
* TSC1 (128073987): hamartin isoform X1 [K07206]
* BNIP3 (128077600): BCL2/adenovirus E1B 19 kDa protein-interacting protein 3 [K15464]
* RHEB (128085563): GTP-binding protein Rheb [K07208]
* RPTOR (128082882): regulatory-associated protein of mTOR isoform X1 [K07204]
* 128081226: DEP domain-containing mTOR-interacting protein-like [K20402]
* DEPTOR (128090885): DEP domain-containing mTOR-interacting protein isoform X1 [K20402]
* MTOR (128084971): serine/threonine-protein kinase mTOR [K07203; EC 2.7.11.1]
* MLST8 (128079354): target of rapamycin complex subunit LST8 isoform X1 [K08266]
* RPS6KB1 (128083440): ribosomal protein S6 kinase beta-1 [K04688; EC 2.7.11.1]
* RPS6KB2 (128086785): ribosomal protein S6 kinase beta-2 isoform X1 [K04688; EC 2.7.11.1]
* IGBP1 (128076079): LOW QUALITY PROTEIN: immunoglobulin-binding protein 1 [K17606]
* PPP2CA (128083845): serine/threonine-protein phosphatase 2A catalytic subunit alpha isoform [K04382; EC 3.1.3.16]
* ULK1 (128084607): serine/threonine-protein kinase ULK1 isoform X1 [K21357; EC 2.7.11.1]
* ULK2 (128083713): serine/threonine-protein kinase ULK2 isoform X1 [K08269; EC 2.7.11.1]
* ATG13 (128086315): autophagy-related protein 13 isoform X1 [K08331]
* RB1CC1 (128090693): RB1-inducible coiled-coil protein 1 isoform X1 [K17589]
* ATG2B (128085645): autophagy-related protein 2 homolog [K17906]
* WIPI2 (128079244): WD repeat domain phosphoinositide-interacting protein 2 isoform X1 [K17908]
* WIPI1 (128083112): WD repeat domain phosphoinositide-interacting protein 1 isoform X1 [K17908]
* WDR45B (128083081): WD repeat domain phosphoinositide-interacting protein 3 [K22991]
* ATG9A (128077067): autophagy-related protein 9A [K17907]
* ATG9B (128085809): autophagy-related protein 9B isoform X1 [K17907]
* SUPT20H (128074831): transcription factor SPT20 homolog isoform X1 [K21245]
* SMCR8 (128079274): guanine nucleotide exchange protein SMCR8 [K23611]
* WDR41 (128074392): WD repeat-containing protein 41 isoform X1 [K23610]
* C9orf72 (128089441): guanine nucleotide exchange factor C9orf72 homolog isoform X1 [K23609]
* RAB8A (128088841): ras-related protein Rab-8A [K07901]
* RAB39B (128076141): ras-related protein Rab-39B isoform X1 [K07925]
* RAB42 (128088385): ras-related protein Rab-42 [K07925]
* SQSTM1 (128081505): sequestosome-1 isoform X1 [K14381]
* TBK1 (128073866): serine/threonine-protein kinase TBK1 isoform X1 [K05410; EC 2.7.11.10]
* TANK (128076941): TRAF family member-associated NF-kappa-B activator isoform X1 [K12650]
* RAB1A (128088606): ras-related protein Rab-1A [K07874]
* 128075800: ras-related GTP-binding protein [K16185]
* RRAGD (128084430): LOW QUALITY PROTEIN: ras-related GTP-binding protein [K16186]
* RRAGC (128088335): ras-related GTP-binding protein [K16186]
